Organism: Lupinus albus
Source: MapMan bin assignment (PLAZA 5.0)

Regulatory protein (3):
Lalb_Chr07g0180271, Lalb_Chr12g0199231, Lalb_Chr13g0300361

Regulatory protein (2):
Lalb_Chr01g0003861, Lalb_Chr01g0003881

Lignin polymerization scaffold protein (7):
Lalb_Chr09g0329221, Lalb_Chr19g0136371, Lalb_Chr02g0154791, Lalb_Chr02g0154781, Lalb_Chr24g0393511, Lalb_Chr17g0340851, Lalb_Chr06g0172491

MapMan bin: Cell wall organisation > Casparian strip formation
Identifier: 21.10
Parent bin: Cell wall organisation
Child terms with annotated genes: Cell wall organisation > Casparian strip formation > regulatory protein (MYB36) (3); Cell wall organisation > Casparian strip formation > regulatory protein (ESB1) (2); Cell wall organisation > Casparian strip formation > lignin polymerization scaffold protein (CASP) (7)
